Riboflavin biosynthesis in Pontixanthobacter rizhaonensis

Class: Cofactor biosynthesis. Proteins placed by automatic annotation (unreviewed entries).

Sub-pathway: 2-hydroxy-3-oxobutyl phosphate from D-ribulose 5-phosphate
Step 1 of 1: 3,4-dihydroxy-2-butanone-4-phosphate synthase (EC 4.1.99.12). Genes: ribB (HKD42_08635, A0A848QPQ9)
  D-ribulose 5-phosphate = (2S)-2-hydroxy-3-oxobutyl phosphate + formate + H(+) [RHEA:18457]

Sub-pathway: 5-amino-6-(D-ribitylamino)uracil from GTP
Step 1 of 4: GTP cyclohydrolase II (EC 3.5.4.25). Genes: ribA (HKD42_10265, A0A848QQP2)
  GTP + 4 H2O = 2,5-diamino-6-hydroxy-4-(5-phosphoribosylamino)-pyrimidine + formate + 2 phosphate + 3 H(+) [RHEA:23704]

Sub-pathway: riboflavin from 2-hydroxy-3-oxobutyl phosphate and 5-amino-6-(D-ribitylamino)uracil
Step 1 of 2: 6,7-dimethyl-8-ribityllumazine synthase (EC 2.5.1.78). Genes: ribH (HKD42_04675, A0A848QP68)
  (2S)-2-hydroxy-3-oxobutyl phosphate + 5-amino-6-(D-ribitylamino)uracil = 6,7-dimethyl-8-(1-D-ribityl)lumazine + phosphate + 2 H2O + H(+) [RHEA:26152]

Not placed at a step:
Other members. Genes: ribD (HKD42_00650, A0A848QIS2)
